D-alanine biosynthesis in Chromobacterium sinusclupearum

Class: Amino-acid biosynthesis. Proteins placed by automatic annotation (unreviewed entries).

Sub-pathway: D-alanine from L-alanine
Step 1 of 1: alanine racemase (EC 5.1.1.1). Genes: alr (C2134_08020, A0A2K4MQZ9), alr (C2134_00230, A0A2K4MUL5)
  L-alanine = D-alanine [RHEA:20249]
